Pathway: Folate biosynthesis - Phreatobacter cathodiphilus
KEGG pathway phr00790
Organism: Phreatobacter cathodiphilus (Prokaryotes > Bacteria > Alphaproteobacteria > Phreatobacter)
Derived from the reference map by orthology, which does not show that the pathway is active here.
Class: Metabolism > Metabolism of cofactors and vitamins

Molybdenum cofactor biosynthesis, GTP => molybdenum cofactor (module M00880, complete in this genome)
Step 1: GTP => (8S)-3',8-Cyclo-7,8-dihydroguanosine 5'-triphosphate. GTP + S-Adenosyl-L-methionine + Reduced acceptor <=> (8S)-3',8-Cyclo-7,8-dihydroguanosine 5'-triphosphate + 5'-Deoxyadenosine + L-Methionine + Acceptor (R09394, EC 4.1.99.22). Catalysed by GTP 3',8-cyclase: C6569_03880, moaA (C6569_15860).
Step 2: (8S)-3',8-Cyclo-7,8-dihydroguanosine 5'-triphosphate => Precursor Z. (8S)-3',8-Cyclo-7,8-dihydroguanosine 5'-triphosphate + H2O <=> Precursor Z + Diphosphate (R11372, EC 4.6.1.17). Catalysed by cyclic pyranopterin monophosphate synthase: moaC (C6569_07755).
Step 3: Precursor Z => Molybdopterin. Precursor Z + 2 Thiocarboxy-[sulfur-carrier protein] <=> Molybdopterin + 2 Sulfur-carrier protein (R09395, EC 2.8.1.12). Catalysed by molybdopterin synthase catalytic subunit: C6569_11585.
Step 4: Molybdopterin => Adenylated molybdopterin. ATP + Molybdopterin <=> Diphosphate + Adenylated molybdopterin (R09726, EC 2.7.7.75). Catalysed by molybdopterin adenylyltransferase: C6569_17925.
Step 5: Adenylated molybdopterin => Molybdoenzyme molybdenum cofactor. Adenylated molybdopterin + Molybdate <=> Molybdoenzyme molybdenum cofactor + AMP + H2O (R09735, EC 2.10.1.1). Catalysed by molybdopterin molybdotransferase: C6569_07760, C6569_19155, C6569_19190, C6569_19195.

Tetrahydrofolate biosynthesis, GTP => THF (module M00126, partly present)
Step 1: GTP => Formamidopyrimidine nucleoside triphosphate. GTP + H2O <=> Formamidopyrimidine nucleoside triphosphate (R00428, EC 3.5.4.16). Catalysed by GTP cyclohydrolase IA: folE (C6569_05595).
Step 2: Formamidopyrimidine nucleoside triphosphate => 2,5-Diaminopyrimidine nucleoside triphosphate. Formamidopyrimidine nucleoside triphosphate + H2O <=> 2,5-Diaminopyrimidine nucleoside triphosphate + Formate (R05046, EC 3.5.4.16). Catalysed by GTP cyclohydrolase IA: folE.
Step 3: 2,5-Diaminopyrimidine nucleoside triphosphate <=> 2,5-Diamino-6-(5'-triphosphoryl-3',4'-trihydroxy-2'-oxopentyl)-amino-4-oxopyrimidine (R05048, EC 3.5.4.16). Catalysed by GTP cyclohydrolase IA: folE.
Step 4: 2,5-Diamino-6-(5'-triphosphoryl-3',4'-trihydroxy-2'-oxopentyl)-amino-4-oxopyrimidine => 7,8-Dihydroneopterin 3'-triphosphate. 7,8-Dihydroneopterin 3'-triphosphate + H2O <=> 2,5-Diamino-6-(5'-triphosphoryl-3',4'-trihydroxy-2'-oxopentyl)-amino-4-oxopyrimidine (R04639, EC 3.5.4.16). Catalysed by GTP cyclohydrolase IA: folE.
Step 5: 7,8-Dihydroneopterin 3'-triphosphate => Dihydroneopterin phosphate. Reaction R04638. No gene is listed for this step.
Step 6: Dihydroneopterin phosphate => 7,8-Dihydroneopterin. Reaction R04621. No gene is listed for this step.
Step 7: 7,8-Dihydroneopterin => 6-(Hydroxymethyl)-7,8-dihydropterin. 7,8-Dihydroneopterin <=> Glycolaldehyde + 6-(Hydroxymethyl)-7,8-dihydropterin (R03504, EC 4.1.2.25). Catalysed by 7,8-dihydroneopterin aldolase/epimerase/oxygenase: folB (C6569_02370).
Step 8: 6-(Hydroxymethyl)-7,8-dihydropterin => 6-Hydroxymethyl-7,8-dihydropterin diphosphate. ATP + 6-(Hydroxymethyl)-7,8-dihydropterin <=> AMP + 6-Hydroxymethyl-7,8-dihydropterin diphosphate (R03503, EC 2.7.6.3). Catalysed by 2-amino-4-hydroxy-6-hydroxymethyldihydropteridine diphosphokinase: folK (C6569_02375).
Step 9: From the product of step 7: 6-(Hydroxymethyl)-7,8-dihydropterin => Dihydropteroate. 6-(Hydroxymethyl)-7,8-dihydropterin + 4-Aminobenzoate <=> Dihydropteroate + H2O (R03066, EC 2.5.1.15). Catalysed by dihydropteroate synthase: folP (C6569_02365).
Step 10: From the product of step 8: 6-Hydroxymethyl-7,8-dihydropterin diphosphate => Dihydropteroate. 6-Hydroxymethyl-7,8-dihydropterin diphosphate + 4-Aminobenzoate <=> Diphosphate + Dihydropteroate (R03067, EC 2.5.1.15). Catalysed by dihydropteroate synthase: folP.
Step 11: Dihydropteroate => Dihydrofolate. ATP + Dihydropteroate + L-Glutamate <=> ADP + Orthophosphate + Dihydrofolate (R02237, EC 6.3.2.12, 6.3.2.17). Catalysed by dihydrofolate synthase / folylpolyglutamate synthase: C6569_03565.
Step 12: Dihydrofolate <=> Tetrahydrofolate. Tetrahydrofolate + NAD+ <=> Dihydrofolate + NADH + H+ (R00936, EC 1.5.1.3). Catalysed by dihydrofolate reductase: C6569_00380. Alternatively: Tetrahydrofolate + NADP+ <=> Dihydrofolate + NADPH + H+ (R00939, EC 1.5.1.3). Catalysed by dihydrofolate reductase: C6569_00380.

PreQ1 biosynthesis, GTP => 7-Aminomethyl-7-deazaguanine (module M00988, partly present)
Step 1: GTP => Formamidopyrimidine nucleoside triphosphate. Reaction R00428 (folE), as in step 1 of module M00126.
Step 2: Formamidopyrimidine nucleoside triphosphate => 2,5-Diaminopyrimidine nucleoside triphosphate. Reaction R05046 (folE), as in step 2 of module M00126.
Step 3: 2,5-Diaminopyrimidine nucleoside triphosphate => 2,5-Diamino-6-(5'-triphosphoryl-3',4'-trihydroxy-2'-oxopentyl)-amino-4-oxopyrimidine. Reaction R05048 (folE), as in step 3 of module M00126.
Step 4: 2,5-Diamino-6-(5'-triphosphoryl-3',4'-trihydroxy-2'-oxopentyl)-amino-4-oxopyrimidine => 7,8-Dihydroneopterin 3'-triphosphate. Reaction R04639 (folE), as in step 4 of module M00126.
Step 5: 7,8-Dihydroneopterin 3'-triphosphate => 6-Carboxy-5,6,7,8-tetrahydropterin. Reaction R09959. No gene is listed for this step.
Step 6: 6-Carboxy-5,6,7,8-tetrahydropterin => 7-Carboxy-7-carbaguanine. Reaction R10002. No gene is listed for this step.
Step 7: 7-Carboxy-7-carbaguanine => 7-Cyano-7-carbaguanine. 2 ATP + Ammonia + 7-Carboxy-7-carbaguanine <=> 2 AMP + 2 Diphosphate + 7-Cyano-7-carbaguanine (R09978, EC 6.3.4.20). Catalysed by 7-cyano-7-deazaguanine synthase: queC (C6569_11365).
Step 8: 7-Cyano-7-carbaguanine => 7-Aminomethyl-7-carbaguanine. 7-Aminomethyl-7-carbaguanine + 2 NADP+ <=> 7-Cyano-7-carbaguanine + 2 NADPH + 2 H+ (R07605, EC 1.7.1.13). Catalysed by 7-cyano-7-deazaguanine reductase: C6569_07460.

Further reactions
* GTP => 2,5-Diamino-6-(5-phospho-D-ribosylamino)pyrimidin-4(3H)-one. GTP + 4 H2O <=> Formate + 2,5-Diamino-6-(5-phospho-D-ribosylamino)pyrimidin-4(3H)-one + 2 Orthophosphate (R00425, EC 3.5.4.25). Catalysed by GTP cyclohydrolase II: C6569_07920; 3,4-dihydroxy 2-butanone 4-phosphate synthase / GTP cyclohydrolase II: ribB (C6569_01505).
* 7,8-Dihydroneopterin => 7,8-Dihydroxanthopterin. 7,8-Dihydroneopterin + Oxygen <=> 7,8-Dihydroxanthopterin + Formate + Glycolaldehyde (R11037, EC 1.13.11.81). Catalysed by 7,8-dihydroneopterin aldolase/epimerase/oxygenase: folB.
* 7,8-Dihydroneopterin <=> 7,8-Dihydromonapterin (R11073, EC 5.1.99.8). Catalysed by 7,8-dihydroneopterin aldolase/epimerase/oxygenase: folB.
* Dihydrofolate <=> Folate. Dihydrofolate + NAD+ <=> Folate + NADH + H+ (R02235, EC 1.5.1.3). Catalysed by dihydrofolate reductase: C6569_00380.
* Folate => Tetrahydrofolate. Tetrahydrofolate + 2 NAD+ <=> Folate + 2 NADH + 2 H+ (R00937, EC 1.5.1.3). Catalysed by dihydrofolate reductase: C6569_00380.
* Tetrahydrofolate <=> THF-L-glutamate. ATP + Tetrahydrofolate + L-Glutamate <=> ADP + Orthophosphate + THF-L-glutamate (R00942, EC 6.3.2.17). Catalysed by dihydrofolate synthase / folylpolyglutamate synthase: C6569_03565.
* Folate => Tetrahydrofolate. Tetrahydrofolate + 2 NADP+ <=> Folate + 2 NADPH + 2 H+ (R00940, EC 1.5.1.3). Catalysed by dihydrofolate reductase: C6569_00380.
* Dihydrofolate <=> Folate. Dihydrofolate + NADP+ <=> Folate + NADPH + H+ (R02236, EC 1.5.1.3). Catalysed by dihydrofolate reductase: C6569_00380.
* 4a-Hydroxytetrahydrobiopterin => Dihydrobiopterin. 4a-Hydroxytetrahydrobiopterin <=> Dihydrobiopterin + H2O (R04734, EC 4.2.1.96). Catalysed by 4a-hydroxytetrahydrobiopterin dehydratase: C6569_20705.
* 7,8-Dihydrobiopterin => Tetrahydrobiopterin. Tetrahydrobiopterin + NADP+ <=> 7,8-Dihydrobiopterin + NADPH + H+ (R11765, EC 1.5.1.3). Catalysed by dihydrofolate reductase: C6569_00380.
* Molybdoenzyme molybdenum cofactor => Guanylyl molybdenum cofactor. Molybdoenzyme molybdenum cofactor + GTP <=> Guanylyl molybdenum cofactor + Diphosphate (R11581, EC 2.7.7.77). Catalysed by molybdenum cofactor guanylyltransferase: C6569_19160.
* THF-polyglutamate <=> THF-polyglutamate. ATP + THF-polyglutamate(n) + L-Glutamate <=> ADP + Orthophosphate + THF-polyglutamate(n+1) (R04241, EC 6.3.2.17). Catalysed by dihydrofolate synthase / folylpolyglutamate synthase: C6569_03565.

Compounds on the reference map, across all species
GTP; Tetrahydrofolate; 5-Phospho-alpha-D-ribose 1-diphosphate; 4-Hydroxybenzoate; Chorismate; Glycolaldehyde; Dihydrobiopterin; Tetrahydrobiopterin; Dihydrofolate; Folate; 4-Aminobenzoate; Sepiapterin; Dihydropteroate; 5,6,7,8-Tetrahydromethanopterin; 6-(Hydroxymethyl)-7,8-dihydropterin; 2,5-Diamino-6-(5-phospho-D-ribosylamino)pyrimidin-4(3H)-one; Pyrimidodiazepine; 7,8-Dihydrobiopterin; THF-polyglutamate; 6-Pyruvoyltetrahydropterin; 6-Lactoyl-5,6,7,8-tetrahydropterin; 6-Hydroxymethyl-7,8-dihydropterin diphosphate; 7,8-Dihydroneopterin; 7,8-Dihydroneopterin 3'-triphosphate; Formamidopyrimidine nucleoside triphosphate; 2,5-Diaminopyrimidine nucleoside triphosphate; Molybdopterin; Dihydroneopterin phosphate; Neopterin; 7,8-Dihydromethanopterin; 2,5-Diamino-6-(5'-triphosphoryl-3',4'-trihydroxy-2'-oxopentyl)-amino-4-oxopyrimidine; Biopterin; THF-L-glutamate; 4-Amino-4-deoxychorismate; 4a-Hydroxytetrahydrobiopterin; 7-Cyano-7-carbaguanine; 7-Aminomethyl-7-carbaguanine; Molybdoenzyme molybdenum cofactor; Precursor Z; Tetrahydrosarcinapterin; Adenylated molybdopterin; Guanylyl molybdenum cofactor; 6-Carboxy-5,6,7,8-tetrahydropterin; 7-Carboxy-7-carbaguanine; L-threo-Tetrahydrobiopterin; 4-(beta-D-Ribofuranosyl)aniline 5'-phosphate; N-[(7,8-Dihydropterin-6-yl)methyl]-4-(beta-D-ribofuranosyl)aniline 5'-phosphate; 7,8-Dihydroneopterin 2'-phosphate; 7,8-Dihydroneopterin 2',3'-cyclic phosphate; 5,6,7,8-Tetrahydromonapterin; 7,8-Dihydromonapterin; 7,8-Dihydroxanthopterin; 7,8-Dihydromonapterin 3'-triphosphate; 4-(beta-D-Ribofuranosyl)phenol 5'-phosphate; (8S)-3',8-Cyclo-7,8-dihydroguanosine 5'-triphosphate; Cytidylyl molybdenum cofactor; Thio-molybdenum cofactor; 6-(1'-Hydroxy-2'-oxopropyl)-tetrahydropterin

Modules complete in this genome
* Molybdenum cofactor biosynthesis, GTP => molybdenum cofactor (M00880)

Related pathways
* Purine metabolism; Benzoate degradation; Phenylalanine, tyrosine and tryptophan biosynthesis; One carbon pool by folate; Methane metabolism
